Pentose and glucuronate interconversions - Sphingomicrobium maritimum
KEGG pathway smat00040
Organism: Sphingomicrobium maritimum (Prokaryotes > Bacteria > Alphaproteobacteria > Sphingomicrobium)
Derived from the reference map by orthology, which does not show that the pathway is active here.
Only part of this genome's gene assignments is listed here.
Class: Metabolism > Carbohydrate metabolism

## Reactions
  D-Ribulose 5-phosphate <=> D-Xylulose 5-phosphate (R01529, EC 5.1.3.1). Catalysed by ribulose-phosphate 3-epimerase: rpe (WJT74_10985).
